Pentose and glucuronate interconversions - Theileria equi
KEGG pathway beq00040
Organism: Theileria equi (Eukaryotes > Protists > Alveolates > Apicomplexans)
Derived from the reference map by orthology, which does not show that the pathway is active here.
Class: Metabolism > Carbohydrate metabolism

[Reactions]
- Xylitol <=> D-Xylose. Xylitol + NADP+ <=> D-Xylose + NADPH + H+ (R01431, EC 1.1.1.21). Catalysed by aldehyde reductase: BEWA_028550.
- L-Arabitol <=> L-Arabinose. L-Arabitol + NAD+ <=> L-Arabinose + NADH + H+ (R01758, EC 1.1.1.21). Catalysed by aldehyde reductase: BEWA_028550.
- L-Arabitol <=> L-Arabinose. L-Arabitol + NADP+ <=> L-Arabinose + NADPH + H+ (R01759, EC 1.1.1.21). Catalysed by aldehyde reductase: BEWA_028550.
